Organism: Chlamydomonas reinhardtii
Source: MapMan bin assignment (MapMan 3, JGI v5.5)

Genes assigned to this bin (1):
- CHLRE_12g543400v5 (uncharacterized protein)

MapMan bin: fermentation > ADH;misc > alcohol dehydrogenases;C1-metabolism > glycine hydroxymethyltransferase
Parent bin: fermentation > ADH;misc > alcohol dehydrogenases;C1-metabolism
